Aromatic Compounds Degradation, B Ketoadipate pathway in Fortiea contorta PCC 7126
Subsystem of EMBL GEMs Fortiea contorta PCC 7126, a genome-scale metabolic model of Fortiea contorta PCC 7126. It holds 5 reactions and 1 gene.
The model file names no subsystems; reactions are grouped by the subsystem or pathway that their identifiers have in BiGG, VMH, KEGG or MetaCyc, so a group may be only a fragment of its pathway.

reaction | equation | compartment | EC | gene rule | PMID
4 hydroxybenzoate NADPHoxygen oxidoreductase  3 hydroxylating | 4-Hydroxybenzoate + H+ + NADPH + O2 → H2O + NADP+ + 3,4-Dihydroxybenzoate | cytosol | 1.14.13.33 | - | -
Protocatechuate 3 4 dioxygenase | O2 + 3,4-Dihydroxybenzoate → 2 H+ + Cis,cis-Butadiene-1,2,4-tricarboxylate | cytosol | 1.13.11.3 | - | -
MUCCY kt | H+ + Cis,cis-Butadiene-1,2,4-tricarboxylate → 4-Carboxymuconolactone | cytosol | 5.5.1.2 | - | -
4CMLCL kt | H+ + 4-Carboxymuconolactone → CO2 + 5-Oxo-4,5-dihydrofuran-2-acetate | cytosol | 4.1.1.44 | - | -
3-oxoadipate enol-lactone hydrolase | H2O + 5-Oxo-4,5-dihydrofuran-2-acetate → H+ + 3-Oxoadipate | cytosol | 3.1.1.24 | WP_017655276.1 | -